One subsystem of EMBL GEMs Romboutsia lituseburensis DSM 797, a genome-scale metabolic model of Romboutsia lituseburensis DSM 797: 4 reactions and 3 genes.
The model file names no subsystems; reactions are grouped by the subsystem or pathway that their identifiers have in BiGG, VMH, KEGG or MetaCyc, so a group may be only a fragment of its pathway.

1. Benzoylsuccinyl-CoA thiolase
   CoA + 4 H+ + O-Succinylbenzoyl-CoA ⇌ Succinyl-CoA + Benzoyl-CoA  (cytosol)

2. Succinyl:benzoate CoA transferase
   4 H+ + Succinyl-CoA + Benzoate ⇌ Succinate + Benzoyl-CoA  (cytosol)

3. Succinyl:4-hydroxybenzoate CoA transferase
   4-Hydroxybenzoate + Succinyl-CoA ⇌ Succinate + 4 hydroxybenoyl CoA  (cytosol)

4. 4-hydroxybenzoylCoA reducatse
   6 H+ + 4 hydroxybenoyl CoA + Ferredoxin (reduced form 4:2) → H2O + Benzoyl-CoA + Ferredoxin (oxidized form 4:2)  (cytosol)
   Genes: WP_092724814.1 and WP_092724822.1 and WP_092725240.1

Subsystem: Aromatic Compound degradation